2-deoxy-D-ribose 1-phosphate degradation in Vibrio palustris

Class: Carbohydrate degradation. Proteins placed by automatic annotation (unreviewed entries).

Sub-pathway: D-glyceraldehyde 3-phosphate and acetaldehyde from 2-deoxy-alpha-D-ribose 1-phosphate
Step 2 of 2: deoxyribose-phosphate aldolase (EC 4.1.2.4). Genes: deoC (VPAL9027_00084, A0A1R4AZU1)
  2-deoxy-D-ribose 5-phosphate = D-glyceraldehyde 3-phosphate + acetaldehyde [RHEA:12821]
